# Glycine, serine and threonine metabolism - Pasteurella dagmatis
KEGG pathway pdag00260
Organism: Pasteurella dagmatis (Prokaryotes > Bacteria > other Gammaproteobacteria > Pasteurella)
Genes are placed on KEGG's reference pathway by orthology. The organism may not use every step.
Class: Metabolism > Amino acid metabolism

Threonine biosynthesis, aspartate => homoserine => threonine (module M00018, complete in this genome):
Step 1: L-Aspartate => 4-Phospho-L-aspartate. ATP + L-Aspartate <=> ADP + 4-Phospho-L-aspartate (R00480, EC 2.7.2.4). Catalysed by aspartate kinase: lysC (4362423_01292); bifunctional aspartokinase / homoserine dehydrogenase 1: thrA (4362423_00420).
Step 2: 4-Phospho-L-aspartate => L-Aspartate 4-semialdehyde. L-Aspartate 4-semialdehyde + Orthophosphate + NADP+ <=> 4-Phospho-L-aspartate + NADPH + H+ (R02291, EC 1.2.1.11). Catalysed by aspartate-semialdehyde dehydrogenase: asd (4362423_01659).
Step 3: L-Aspartate 4-semialdehyde <=> L-Homoserine. L-Homoserine + NAD+ <=> L-Aspartate 4-semialdehyde + NADH + H+ (R01773, EC 1.1.1.3). Catalysed by bifunctional aspartokinase / homoserine dehydrogenase 1: thrA. Alternatively: L-Homoserine + NADP+ <=> L-Aspartate 4-semialdehyde + NADPH + H+ (R01775, EC 1.1.1.3). Catalysed by bifunctional aspartokinase / homoserine dehydrogenase 1: thrA.
Step 4: L-Homoserine => O-Phospho-L-homoserine. ATP + L-Homoserine <=> ADP + O-Phospho-L-homoserine (R01771, EC 2.7.1.39). Catalysed by homoserine kinase: thrB (4362423_00421).
Step 5: O-Phospho-L-homoserine => L-Threonine. O-Phospho-L-homoserine + H2O <=> L-Threonine + Orthophosphate (R01466, EC 4.2.3.1). Catalysed by threonine synthase: thrC (4362423_00422).

Serine biosynthesis, glycerate-3P => serine (module M00020, complete in this genome):
Step 1: 3-Phospho-D-glycerate <=> 3-Phosphonooxypyruvate. 3-Phospho-D-glycerate + NAD+ <=> 3-Phosphonooxypyruvate + NADH + H+ (R01513, EC 1.1.1.95). Catalysed by D-3-phosphoglycerate dehydrogenase / 2-oxoglutarate reductase: serA (4362423_01463).
Step 2: 3-Phosphonooxypyruvate <=> O-Phospho-L-serine. O-Phospho-L-serine + 2-Oxoglutarate <=> 3-Phosphonooxypyruvate + L-Glutamate (R04173, EC 2.6.1.52). Catalysed by phosphoserine aminotransferase: serC (4362423_01127).
Step 3: O-Phospho-L-serine => L-Serine. O-Phospho-L-serine + H2O <=> L-Serine + Orthophosphate (R00582, EC 3.1.3.3). Catalysed by phosphoserine phosphatase: serB (4362423_01436).

Further reactions:
* Glycine <=> L-Serine. 5,10-Methylenetetrahydrofolate + Glycine + H2O <=> Tetrahydrofolate + L-Serine (R00945, EC 2.1.2.1). Catalysed by glycine hydroxymethyltransferase: glyA (4362423_00430).
* L-Serine => Pyruvate. L-Serine <=> Pyruvate + Ammonia (R00220, EC 4.3.1.17, 4.3.1.19). Catalysed by L-serine dehydratase: sdaA (4362423_01331); threonine dehydratase: ilvA (4362423_01668).
* Dihydrolipoylprotein => Lipoylprotein. Dihydrolipoylprotein + NAD+ <=> Lipoylprotein + NADH + H+ (R03815, EC 1.8.1.4). Catalysed by dihydrolipoyl dehydrogenase: lpd (4362423_00573).
* L-Allothreonine => L-2-Amino-3-oxobutanoic acid. L-Allothreonine + NADP+ <=> L-2-Amino-3-oxobutanoic acid + NADPH + H+ (R10851, EC 1.1.1.381). Catalysed by 3-hydroxy acid dehydrogenase / malonic semialdehyde reductase: ydfG (4362423_00809).
* L-Threonine => 2-Oxobutanoate. L-Threonine <=> 2-Oxobutanoate + Ammonia (R00996, EC 4.3.1.19). Catalysed by threonine dehydratase: ilvA.
* L-Serine => Phosphatidylserine. CDP-diacylglycerol + L-Serine <=> CMP + Phosphatidylserine (R01800, EC 2.7.8.8). Catalysed by CDP-diacylglycerol---serine O-phosphatidyltransferase: pssA (4362423_02007).
* L-Serine => L-Tryptophan. L-Serine + Indoleglycerol phosphate <=> L-Tryptophan + D-Glyceraldehyde 3-phosphate + H2O (R02722, EC 4.2.1.20). Catalysed by tryptophan synthase alpha chain: trpA (4362423_00811); tryptophan synthase beta chain: trpB (4362423_00810).
* D-Glycerate <=> Hydroxypyruvate. D-Glycerate + NAD+ <=> Hydroxypyruvate + NADH + H+ (R01388, EC 1.1.1.29). Catalysed by glycerate dehydrogenase: 4362423_00913.
* D-Glycerate => 2-Phospho-D-glycerate. D-Glycerate + ATP <=> 2-Phospho-D-glycerate + ADP (R08572, EC 2.7.1.165). Catalysed by glycerate 2-kinase: glxK (4362423_01504).
* 2-Phospho-D-glycerate <=> 3-Phospho-D-glycerate (R01518, EC 5.4.2.11). Catalysed by 2,3-bisphosphoglycerate-dependent phosphoglycerate mutase: gpmA (4362423_01830).

Modules complete in this genome:
* Serine biosynthesis, glycerate-3P => serine (M00020)
* Threonine biosynthesis, aspartate => homoserine => threonine (M00018)
